Target: Wwox
Organism: Mus musculus (translated from human by orthology)
Identifier: Q91WL8
Protein name: WW domain-containing oxidoreductase

Regulation collected from pathway and interaction resources:
1. Src (Proto-oncogene tyrosine-protein kinase Src) activates Wwox [HPRD, HPRD-phos, PhosphoSite, RLIMS-P, SIGNOR, Sparser, iPTMnet, phosphoELM; PMID 15070730, 12514174, 15664696, 16115915, 16288044, 18371080, 19366691, 25650666, 26120275, 27551439, 27845895, 31315632, 31752354, 32185845, 25441426, 30700826]
2. Entrep3 (Protein ENTREP3) acts on Wwox [HINT, IntAct, Lit-BM-17, REACH; PMID 15064722, 33961781, 26186194, 24899407]
3. Mapk8 inhibits Wwox [BioGRID, HINT, HPRD, InnateDB, PhosphoPoint, SPIKE, Wang; PMID 18371080, 12514174, 15580310]
4. Signalling regulators without a cited paper, each acts on Wwox: Tgfbr1 [PhosphoPoint]
5. Ar (Androgen receptor) regulates transcription of Wwox [HTRIdb; PMID 20610535]
6. E2f1 (Transcription factor E2F1) represses transcription of Wwox [PAZAR, TRRUST, DoRothEA confidence A; PMID 15044096]
7. Foxp3 (Forkhead box protein P3) regulates transcription of Wwox [HTRIdb; PMID 20554955]
8. Phosphorylation at Tyr33 by Src [HPRD, KEA, PhosphoSite, RLIMS-P, SIGNOR, Sparser, phosphoELM; PMID 15070730, 25441426, 30700826]
9. Binding partners, no direction known: Arrdc3 [HINT, HuRI; PMID 33961781]; Cpsf1 [DOMINO, SPIKE; PMID 16055720]; Cpsf2 [DOMINO, SPIKE; PMID 16055720]; Cpsf3 [DOMINO, SPIKE; PMID 16055720]; Cpsf6 [DOMINO, HINT, HuRI, SPIKE; PMID 16055720]; Cpsf7 [DOMINO, SPIKE; PMID 16055720]; Dvl1 [SPIKE; PMID 19465938]; Fip1l1 [DOMINO, SPIKE; PMID 16055720]; Litaf [HINT, HuRI, IntAct, Lit-BM-17; PMID 15064722]; Lmo3 [HuRI, IntAct; PMID 32296183, 32814053]; Nudt21 [DOMINO, SPIKE; PMID 16055720]; Pabpc1 [DOMINO, SPIKE; PMID 16055720]; Polr2b [DOMINO, SPIKE; PMID 16055720]; Rprd2 [DOMINO, SPIKE; PMID 16055720]; Sf3a1 [DOMINO, SPIKE; PMID 16055720]; Sf3b1 [DOMINO, SPIKE; PMID 16055720]; Sf3b3 [DOMINO, SPIKE; PMID 16055720]; Sfpq [DOMINO, SPIKE; PMID 16055720]; Sympk [DOMINO, SPIKE; PMID 16055720]; Tcerg1 [DOMINO, SPIKE; PMID 16055720]; Tp53 [BioGRID, HINT, HPRD, Lit-BM-17, SPIKE; PMID 31315632, 11058590, 15580310, 16219768, 12514174, 14965474, 16713569]; Vopp1 [HINT, IntAct; PMID 30285739, 33961781]; Wbp1 [HINT, IntAct, Lit-BM-17; PMID 15064722, 33961781, 26186194]; Wbp2 [DOMINO, SPIKE; PMID 16055720]; Wdr33 [DOMINO, SPIKE; PMID 16055720]; Wipf2 [DOMINO, SPIKE; PMID 16055720]